MapMan bin: Protein modification > phosphorylation > TKL protein kinase superfamily > LRR-VIII protein kinase families > protein kinase (LRR-VIII-2)
Species: Oropetium thomaeum
Database: MapMan bin assignment (PLAZA 5.0)
Identifier: 18.4.1.8.2
Parent bin: Protein modification > phosphorylation > TKL protein kinase superfamily > LRR-VIII protein kinase families

Genes assigned to this bin (5):
Ot_Chr9_gn39521, Ot_Chr1_gn31250, Ot_Chr6_gn37050, Ot_Chr2_g05873, Ot_Chr6_gn37051
